Tricarboxylic acid cycle in Prunus avium

Class: Carbohydrate metabolism. Proteins placed by automatic annotation (unreviewed entries).

Sub-pathway: succinate from succinyl-CoA (ligase route)
Step 1 of 1: succinate--CoA ligase (ADP-forming) (EC 6.2.1.5). Genes: LOC110747169 (A0A6P5RK33), LOC110757482 (A0A6P5SKM5)
  succinate + ATP + CoA = succinyl-CoA + ADP + phosphate [RHEA:17661]

Sub-pathway: fumarate from succinate (eukaryal route)
Step 1 of 1: succinate dehydrogenase (EC 1.3.5.1). Genes: LOC110755946 (A0A6P5SF79), LOC110768786 (A0A6P5TMK1), LOC110773605 (A0A6P5U3Y5)
  a quinone + succinate = fumarate + a quinol [RHEA:40523]

Not placed at a step:
Other members. Genes: LOC110768787 (A0A6P5TL76)
